1,6-anhydro-N-acetylmuramate degradation in Hymenobacter swuensis DY53

Class: Amino-sugar metabolism. Proteins placed by automatic annotation (unreviewed entries).

Member: anhydro-N-acetylmuramic acid kinase (EC 2.7.1.170). Genes: anmK (Hsw_3570, W8FBU3)
  1,6-anhydro-N-acetyl-beta-muramate + ATP + H2O = N-acetyl-D-muramate 6-phosphate + ADP + H(+) [RHEA:24952]
